Cellular respiration > oxidative phosphorylation > cytochrome c reductase complex > peptidase component MPP heterodimer
Gossypium hirsutum, MapMan bin assignment (PLAZA 5.0)

Identifier: 2.4.3.3
Parent bin: Cellular respiration > oxidative phosphorylation > cytochrome c reductase complex
Child terms with annotated genes: Cellular respiration > oxidative phosphorylation > cytochrome c reductase complex > peptidase component MPP heterodimer > subunit alpha (6); Cellular respiration > oxidative phosphorylation > cytochrome c reductase complex > peptidase component MPP heterodimer > subunit beta (6)

Cellular respiration > oxidative phosphorylation > cytochrome c reductase complex > peptidase component MPP heterodimer > subunit alpha (6):
Gohir.D06G198300, Gohir.A06G189900, Gohir.A08G244000, Gohir.D08G264900, Gohir.D13G200500, Gohir.A13G194800

Cellular respiration > oxidative phosphorylation > cytochrome c reductase complex > peptidase component MPP heterodimer > subunit beta (6):
- Gohir.A05G371500
- Gohir.A09G010400
- Gohir.A11G072200
- Gohir.D04G044200
- Gohir.D09G009500
- Gohir.D11G076300
